Threonine biosynthesis in Dechloromonas denitrificans G6

Genome GCF_020510645.1 (Betaproteobacteria); 2 of 3 orthologous groups present.

- SrkA, Homoserine kinase (COG2334; EC 2.7.1.39): KI615_RS00785 (WP_226417944.1, 308 aa)
  L-homoserine + ATP = O-phospho-L-homoserine + ADP + H(+)
- ThrC, Threonine synthase (COG0498; EC 4.2.3.1): KI615_RS12465 (WP_226470892.1, 475 aa)
  O-phospho-L-homoserine + H2O = L-threonine + phosphate
Not found in this genome: ThrB (COG0083)
